# RNA biosynthesis > RNA polymerase II-dependent transcription > transcription initiation > SNAP snRNA transcription factor complex > component SNAPC3/SRD2

Organism: Triticum dicoccoides
Source: MapMan bin assignment (PLAZA 5.0)

Genes assigned to this bin (2):
- LOC119270025 (snRNA-activating protein complex subunit-like)
- LOC119278057 (snRNA-activating protein complex subunit-like)

Identifier: 15.3.3.7.2
Parent bin: RNA biosynthesis > RNA polymerase II-dependent transcription > transcription initiation > SNAP snRNA transcription factor complex
